Gut microbiome atlas model msp_0561: Ascorbate and aldarate metabolism
Organism: unclassified Lachnospiraceae (metagenomic species pangenome msp_0561)
4 reactions.
The model file names no subsystems; reactions are grouped by the subsystem or pathway that their identifiers have in BiGG, VMH, KEGG or MetaCyc, so a group may be only a fragment of its pathway.

1. D-Glucuronolactone:NAD+ oxidoreductase, EC 1.2.1.3
   2 H2O + NAD + Glucurone => NADH + 3 H+ + D-Glucarate  (cytosol)

2. rxn07486, EC 2.7.1.69
   L-Ascorbate + H+ + Protein N-pros-phosphohistidine => Protein histidine + L-Ascorbate 6-phosphate  (cytosol)

3. L-ascorbate 6-phosphate lactonase, EC 3.1.1.-
   H2O + L-Ascorbate 6-phosphate => 3-keto-L-gulonate-6-phosphate  (cytosol)

4. rxn07489, EC 3.1.3.-
   H2O + L-Galactose 1-phosphate => Phosphate + H+ + L-Galactose  (cytosol)